Pathway: beta-Lactam resistance - Streptococcus cristatus
KEGG pathway soi01501
Organism: Streptococcus cristatus (Prokaryotes > Bacteria > Bacilli > Streptococcus)
The steps and any description are KEGG's general ones. This genome's genes are matched to them by orthology.
Class: Human Diseases > Drug resistance: antimicrobial

Interactions and regulation (reference wiring, genes placed by orthology):
* Key: -> activation, -| inhibition, => induced expression, =| repressed expression, --- binding, -+- dissociation, ..> indirect effect, -/- lost interaction, ... state change.
* I872_00050 [ampC] -| beta-Lactam antibiotics
* beta-Lactam antibiotics -| I872_06645 [mrcA]; I872_00700 [pbp1b]; I872_09705 [pbp2A]; I872_02205 [pbp2B]; I872_06345 [pbp2X]
* beta-Lactam antibiotics -> I872_04850 [oppA] group (I872_04850 [oppA], I872_06125 [oppA], I872_08505 [oppA], I872_06120 [oppB], I872_06115 [oppC], I872_06110 [oppD], I872_06105 [oppF]) (indirect effect)

Genes:
* I872_00050: beta-lactamase [K01467; EC 3.5.2.6]
* I872_04850: peptide ABC transporter [K15580]
* I872_06125: oligopeptide ABC transporter oligopeptide-binding protein AmiA [K15580]
* I872_08505: peptide ABC transporter periplasmic protein [K15580]
* I872_06120: peptide ABC transporter permease [K15581]
* I872_06115: peptide ABC transporter permease [K15582]
* I872_06110: oligopeptide transport ATP-binding protein [K15583]
* I872_06105: oligopeptide transport ATP-binding protein [K10823]
* I872_03805: penicillinase repressor [K02171]
* I872_06645: penicillin-binding protein 1A [K05366; EC 2.4.99.28, 3.4.16.4]
* I872_00700: membrane carboxypeptidase [K03693]
* I872_09705: penicillin-binding protein 2A [K12555; EC 2.4.99.28, 3.4.16.4]
* I872_02205: penicillin-binding protein 2B [K00687]
* I872_06345: penicillin-binding protein 2X [K12556]
